baicalein metabolism

Organism: Malus domestica
Source: MdomesticaCyc enzyme list, placed on PMN pathways by enzyme name (computationally predicted pathway/genome database)

Identifier: PWY-7212
Pathway class: Flavone Biosynthesis
Linked pathways: baicalin -> baicalein degradation (hydrogen peroxide detoxification); chrysin -> chrysin biosynthesis
Expected taxonomic range: Viridiplantae
Expected taxonomic range: Viridiplantae
References: PMID 20708926, 7312987, 1313232, 9066718, 8390669, 23339711, 10724177, 8593473, 10872235, 10858442

Summary (from the reference record of this pathway):
Scutellaria baicalensis (Baikal skullcap), a species of the Lamiacea family, belongs to the 50 most important medicinal herbs used in traditional Chinese medicine. Especially the roots of this plant are rich on flavones which are characteristic tracer compounds in Scutellaria plants. The flavone aglycones and glucuronides baicalin, baicalein, wogonin 7-O-β-D-glucuronate and wogonin (see wogonin metabolism) are the most extensively studied flavones from Scutellaria and have shown interesting pharmacological properties [PMID 20708926]. Baicalein is more effective than baicalin and has demonstrated antibacterial [PMID 7312987], antiviral [PMID 1313232] and anticancer [PMID 9066718] properties. In addition baicalein was shown to stimulate the chloride secretion in marine vertebrates [PMID 8390669] and activates transcription factors involved in signaling pathways [PMID 23339711]. The metabolism of baicalein comprises 7-O-glucurosylation [PMID 10724177], deglucuronidation, [PMID 8593473], [PMID 10858442] and 7-O-glucosylation [PMID 10872235] reactions. Notably, the baicalin glucurosidase will generate more baicalein, which is usually present in Scutellaria at much lower concentrations than baicalin and might be a first plant defense response to deter pathogens [PMID 20708926]. Moreover, it appears that the baicalin glucurosidase reaction is involved in a novel hydrogen peroxide detoxification pathway (see baicalein degradation (hydrogen peroxide detoxification)).

Steps:
1. baicalin + H2O => baicalein + D-glucopyranuronate (EC 3.2.1.167; RXN-11760)
   no enzyme is linked to this step in the database
   follows step 3
2. chrysin + NADPH + dioxygen + 2 H+ => baicalein + NADP+ + H2O (EC 1.14.13.-; RXN-14237)
   no enzyme is linked to this step in the database
3. UDP-α-D-glucuronate + baicalein => H+ + UDP + baicalin (EC 2.4.1.253; RXN-11755)
   no enzyme is linked to this step in the database
   follows step 1
4. UDP-α-D-glucose + baicalein => baicalein 7-O-β-D-glucoside + UDP + H+ (EC 2.4.1.-; RXN-14238)
   enzyme: baicalein 7-O-glucosyltransferase, encoded by MD05G1091600
   follows step 1, 2

Genes (1): MD05G1091600
